Pathway: Polyketide sugar unit biosynthesis - Paraburkholderia graminis
KEGG pathway pgp00523
Organism: Paraburkholderia graminis (Prokaryotes > Bacteria > Betaproteobacteria > Paraburkholderia)
The steps and any description are KEGG's general ones. This genome's genes are matched to them by orthology.
Class: Metabolism > Metabolism of terpenoids and polyketides

dTDP-L-Rha biosynthesis, Glc-1P => dTDP-L-Rha (module M00793, complete in this genome):
1. D-Glucose 1-phosphate => dTDP-glucose. dTTP + D-Glucose 1-phosphate <=> Diphosphate + dTDP-glucose (R02328, EC 2.7.7.24). Catalysed by glucose-1-phosphate thymidylyltransferase: rfbA (CUJ91_03375).
2. dTDP-glucose => dTDP-4-oxo-6-deoxy-D-glucose. dTDP-glucose <=> dTDP-4-oxo-6-deoxy-D-glucose + H2O (R06513, EC 4.2.1.46). Catalysed by dTDP-glucose 4,6-dehydratase: rfbB (CUJ91_03370).
3. dTDP-4-oxo-6-deoxy-D-glucose <=> dTDP-4-dehydro-beta-L-rhamnose (R06514, EC 5.1.3.13). Catalysed by dTDP-4-dehydrorhamnose 3,5-epimerase: rfbC (CUJ91_03380), rfbC (CUJ91_06420).
4. dTDP-4-dehydro-beta-L-rhamnose => dTDP-L-rhamnose. dTDP-L-rhamnose + NADP+ <=> dTDP-4-dehydro-beta-L-rhamnose + NADPH + H+ (R02777, EC 1.1.1.133). Catalysed by dTDP-4-dehydrorhamnose reductase: rfbD (CUJ91_03385), CUJ91_06115.

Modules complete in this genome:
  dTDP-L-Rha biosynthesis, Glc-1P => dTDP-L-Rha (M00793)
